Pathway: Toluene degradation - Thiolapillus brandeum
KEGG pathway tbn00623
Organism: Thiolapillus brandeum (Prokaryotes > Bacteria > other Gammaproteobacteria > Thiolapillus)
Projected from a reference pathway through KEGG orthologs, so not all of it need apply to this organism.
Class: Metabolism > Xenobiotics biodegradation and metabolism

Reactions:
  Toluene => Benzyl alcohol. Benzyl alcohol + 2 Oxidized ferredoxin + H2O <=> Toluene + Oxygen + 2 Reduced ferredoxin + 2 H+ (R02550, EC 1.14.13.-). Catalysed by toluene monooxygenase system protein A: TBH_C0915; toluene monooxygenase system protein B: TBH_C0916; toluene monooxygenase system ferredoxin subunit: TBH_C0917; toluene monooxygenase system protein D: TBH_C0918; toluene monooxygenase system protein E: TBH_C0919; toluene monooxygenase electron transfer component: TBH_C0920.
  Toluene => o-Cresol. Toluene + Oxygen + NADH + H+ <=> o-Cresol + NAD+ + H2O (R03560, EC 1.14.13.243). Catalysed by phenol/toluene 2-monooxygenase (NADH) P3/A3: TBH_C0908; phenol/toluene 2-monooxygenase (NADH) P1/A1: TBH_C0906; phenol/toluene 2-monooxygenase (NADH) P2/A2: TBH_C0907; phenol/toluene 2-monooxygenase (NADH) P4/A4: TBH_C0909; phenol/toluene 2-monooxygenase (NADH) P5/A5: TBH_C0910; phenol/toluene 2-monooxygenase (NADH) P0/A0: TBH_C0905.
  o-Cresol => 2,3-Dihydroxytoluene. o-Cresol + Oxygen + NADH + H+ <=> 2,3-Dihydroxytoluene + NAD+ + H2O (R03608, EC 1.14.13.243). Catalysed by phenol/toluene 2-monooxygenase (NADH) P3/A3: TBH_C0908; phenol/toluene 2-monooxygenase (NADH) P1/A1: TBH_C0906; phenol/toluene 2-monooxygenase (NADH) P2/A2: TBH_C0907; phenol/toluene 2-monooxygenase (NADH) P4/A4: TBH_C0909; phenol/toluene 2-monooxygenase (NADH) P5/A5: TBH_C0910; phenol/toluene 2-monooxygenase (NADH) P0/A0: TBH_C0905.
  Toluene => 3-Cresol. Toluene + Oxygen + NADPH + H+ <=> 3-Cresol + NADP+ + H2O (R03562, EC 1.14.13.-). Catalysed by toluene monooxygenase system protein A: TBH_C0915; toluene monooxygenase system protein B: TBH_C0916; toluene monooxygenase system ferredoxin subunit: TBH_C0917; toluene monooxygenase system protein D: TBH_C0918; toluene monooxygenase system protein E: TBH_C0919; toluene monooxygenase electron transfer component: TBH_C0920.
  Toluene => 4-Cresol. Toluene + NADH + H+ + Oxygen <=> 4-Cresol + NAD+ + H2O (R05666, EC 1.14.13.236). Catalysed by toluene monooxygenase system protein A: TBH_C0915; toluene monooxygenase system protein B: TBH_C0916; toluene monooxygenase system ferredoxin subunit: TBH_C0917; toluene monooxygenase system protein D: TBH_C0918; toluene monooxygenase system protein E: TBH_C0919; toluene monooxygenase electron transfer component: TBH_C0920.
